Organism: Nostoc cycadae WK-1. Proteins placed by automatic annotation (unreviewed entries).

Other members. Genes: NCWK1_3699 (A0A2H6LL45)

Pathway: UDP-alpha-D-xylose biosynthesis (nucleotide-sugar biosynthesis) in Nostoc cycadae WK-1.
